Bv5_115220_ueci targets
Beta vulgaris, PlantRegMap

Method: promoter scan with the factor's binding motif, no further support

Genes with the motif in their promoter (330):
Bv1_006530_jagy Bv1_003710_pzdo Bv2_027070_auzj Bv6_147930_ssur Bv1_021650_xkfr Bv7_170220_amey Bv2_028440_dfjn Bv2_036771z409 Bv6_138710_aitu Bv7_179500_kggs Bv3_060940_cors Bv2_029310_hkpo Bv7_159050_xkyr Bv1_011690_ywny Bv6_131360_jmcp Bv9_218560_pszp Bv9_203250_ezoc Bv1_023130_pnae Bv8_183380_kwqr Bv7_167090_ttay Bv5_126951z1788 Bv2_037220_qwyk Bv7_160080_xqpw Bv1_002650_nkrz Bv6_147290_zrjg
Bv_002420_qydz Bv8_186510_trnw Bv5_097820_pnrz Bv8_200070_fqcz Bv9_203890_ffyh Bv8_193920_wipw Bv6_145901z2121 Bv4_089090_dxgc Bv4_091530_ufcu Bv9_224220_fogx Bv5_120041z1662 Bv8_193200_rewg Bv2_043760_nhgm Bv7_168480_ojty Bv4_096180_ymep Bv4_097230_naax Bv5_100360_mmmt Bv8_195660_pnxf Bv2_042610_cemu Bv5_101870_fhin Bv5_110280_pzer Bv_002830_qxtt Bv7_157870_rssd Bv_004790_dsst Bv4_082050_mcii
Bv9_225171z3351 Bv7_163150_tchj Bv6_141440_kksy Bv9_216780_fqah Bv1_009700_mohx Bv8_188670_muyj Bv2_047030_yrqd Bv_010510_emcw Bv9_224360_dpwg Bv5_115300_cjoq Bv4_093660_ywms Bv2_039590_osmp Bv_033191z4373 Bv1_022810_gdac Bv9_210400_hgnk Bv3_054710_wwpc Bv9_211340_ymuh Bv5_125710_fatq Bv3_060660_yxai Bv4_081320_zcno Bv1_009240_zatn Bv5_126460_fsuf Bv6_144070_depg Bv6_153030_uwjw Bv2_032870_nige
Bv4_093450_psuk Bv7_164170_nxtk Bv8_195290_rsmg Bv8_194710_kpip Bv_007470_mong Bv_015590_wdpm Bv3_055350_xnkg Bv6_132040_dgmq Bv5_117610_mgpa Bv4_078780_iktm Bv_013910_adgu Bv4_085480_jqtz Bv_009730_sjwa Bv1_009600_gmdm Bv9_205991z3064 Bv4_080640_nnrr Bv3_063520_znas Bv5_125470_cimm Bv7_174280_iwyi Bv9_209890_xqtk Bv_003200_dyhr Bv5_119750_swpa Bv1_021761z288 Bv9_203700_sfpc Bv5_111071z1510
Bv6_152170_szfq Bv5_117770_mjeu Bv4_097460_jxtz Bv5_120650_ntqp Bv1_010230_ngrw Bv2_028290_qqkm Bv2_031600_cpdm Bv_014080_ghud Bv8_184410_acpy Bv1_010350_qeck Bv4_094430_ronx Bv7_160260_dsps Bv5_110911z1500 Bv9_210320_enpj Bv5_103041z1339 Bv8_196190_ctqn Bv5_120360_jpwm Bv1_013350_zqdh Bv9_222850_ycjc Bv_011601z352 Bv5_102640_xtfy Bv2_047290_wzyh Bv5_104190_rxof Bv4_094540_zahk Bv8_189240_saje
Bv_019731z1256 Bv8_192120_gcrt Bv1_018190_xqhm Bv3_053390_tysr Bv5_102450_txjr Bv3_054690_naps Bv7_172760_nxgo Bv5_105530_moyp Bv2_029880_xnjg Bv2_044930_mcyf Bv6_154880_psaj Bv2_037510_aqxy Bv5_126180_kkia Bv_021850_ypqn Bv6_155520_tesc Bv4_082470_wnhm Bv5_106460_xcfq Bv5_124530_omku Bv7_162230_sqdq Bv1_013810_ireg Bv_021781z1588 Bv7_177720_rdku Bv4_076840_rkgk Bv7_158620_gkmy Bv6_136790_ukwe
Bv2_043740_gegs Bv2_043820_wjrq Bv4_095530_ouey Bv4_084620_atms Bv9_209370_sxug Bv9_219350_oiqj Bv8_199030_fkgz Bv9_212350_hrfs Bv8_183270_gofx Bv4_081090_ywuj Bv3_069530_jufw Bv7_178350_keja Bv5_108660_zayc Bv4_093150_rjkk Bv5_108110_ocra Bv5_122560_ejsd Bv8_196220_fuaa Bv9_206000_gykw Bv_009371z290 Bv5_110290_sygo Bv4_072890_ohso Bv5_117410_rmcf Bv4_095710_ycnr Bv1_012080_wkrw Bv4_096850_htfc
Bv4_080320_pjye Bv9_225080_ssaz Bv4_078870_hrqu Bv4_076850_zwxq Bv5_120630_zrwq Bv9_218460_cdhq Bv4_075601z947 Bv4_077650_tzcw Bv6_142941z1991 Bv1_018370_yfrd Bv6_141530_nxig Bv7_179540_ptjg Bv9_216230_hpow Bv3_051810_ukzq Bv1_006740_agqt Bv7_177250_npuq Bv9_210520_tfap Bv4_076220_ewfn Bv8_183680_zoqu Bv9_210710_onxk Bv5_107320_dmhi Bv_037321z5902 Bv3_056820_xxmq Bv4_087710_dxdp Bv2_039060_whdc
Bv6_148220_sazt Bv1_007330_zaay Bv8_196590_wfxk Bv9_221760_jsxw Bv7_169950_mjpg Bv9_204910_qiis Bv6_146091z2125 Bv_040501z7444 Bv5_114470_sodm Bv5_118520_hgjc Bv_004130_fkwc Bv9_222840_mzkf Bv3_050900_nwce Bv8_200900_aouq Bv5_104050_pcui Bv6_140741z1909 Bv2_024760_izsa Bv2_038440_rumg Bv2_046311z627 Bv9_218370_hcwj Bv8_186300_wzfe Bv6_155551z2214 Bv4_096310_dskn Bv8_196130_qeeq Bv4_078070_wgwd
Bv3_051350_mrxs Bv8_183310_fuwj Bv7_168900_htsw Bv8_186520_kqec Bv3_069790_ofec Bv4_095700_sysi Bv_012140_spes Bv4_082340_eeuz Bv7_166820_ehax Bv5_112061z1555 Bv6_142621z1981 Bv_016840_pugj Bv7_171370_pwps Bv_034230_czmu Bv_005970_srsh Bv6_145361z2096 Bv8_188220_naqu Bv_029181z3174 Bv2_028000_kfpo Bv6_154640_urqg Bv9_225721z3371 Bv6_151410_rtzw Bv9_209820_xxxd Bv5_102600_qkex Bv2_033650_msay
Bv6_147910_drkj Bv1_006430_wnxf Bv3_059631z762 Bv4_071100_wjwr Bv6_136000_wzsr Bv6_147890_ekwu Bv8_184440_pkqd Bv3_069120_ufip Bv5_106870_saaw Bv1_006550_sunf Bv3_055800_agma Bv4_074230_codg Bv2_027890_cswg Bv4_073260_wrzj Bv6_144170_xdfo Bv2_035490_qfog Bv4_097610_eiak Bv3_065580_ihyi Bv6_140730_ndgx Bv8_196930_ypqt Bv9_215480_sroa Bv9_214140_rzrm Bv6_146130_ojqr Bv6_148010_sruz Bv2_027220_xpde
Bv9_224550_dust Bv2_043080_tsyi Bv4_076380_zudd Bv5_106670_exoo Bv3_055910_cxxo Bv7_158300_uitn Bv7_172750_kqxe Bv1_008010_rrfg Bv3_068400_ehmp Bv8_189110_qdyi Bv3_064080_potm Bv2_033380_nnpz Bv_013790_emsy Bv5_124770_udnj Bv4_087040_oegz Bv1_011740_hsjw Bv5_118150_ruxd Bv8_188881z2853 Bv3_057840_udtk Bv1_002750_jxsh Bv8_188280_zqur Bv4_092980_ewyj Bv3_052500_gqnh Bv6_150900_tppx Bv7_157400_wayh
Bv4_080480_xkmz Bv4_085840_gucu Bv2_039110_mrmn Bv6_131450_fpap Bv4_094880_otga Bv8_186621z2745 Bv3_050910_moga Bv5_104620_riur Bv7_176860_dyfr Bv1_012501z117 Bv2_028650_mguo Bv5_114280_idwm Bv6_154180_kpiu Bv4_091070_wruf Bv4_087340_qfen Bv7_171800_gxyf Bv4_071790_jfup Bv6_146460_kekr Bv2_033440_hjkw Bv5_109860_yruw Bv1_004890_ozqe Bv9_224120_homf Bv6_152850_nqkp Bv6_155120_xytx Bv3_055170_fdfn
Bv1_013941z191 Bv9_202330_hxzg Bv7_170660_zndg Bv3_054650_cpgx Bv9_204730_utgt
